754.3 (emmamglass/Bacterial_Pathogens_GENRE_Database): Biosynthesis of 12-, 14- and 16-membered macrolides
Organism: Pasteurella dagmatis
3 reactions and 1 gene.
The model file names no subsystems; reactions are grouped by the subsystem or pathway that their identifiers have in BiGG, VMH, KEGG or MetaCyc, so a group may be only a fragment of its pathway.

1. rxn04365 (rxn04365_c)
   Megalomicin A → Megalomicin C1  (cytosol)
   Genes: ag:AAG13909

2. rxn04366 (rxn04366_c)
   Megalomicin A ⇌ Megalomicin C2  (cytosol)
   Genes: ag:AAG13909

3. rxn04364 (rxn04364_c)
   Megalomicin A → Megalomicin B  (cytosol)
   Genes: ag:AAG13909